# Folate transport and metabolism - Streptomyces collinus
KEGG pathway sci04981
Organism: Streptomyces collinus (Prokaryotes > Bacteria > Actinomycetota > Streptomyces)
Genes are placed on KEGG's reference pathway by orthology. The organism may not use every step.
Only part of this genome's gene assignments is listed here.
Class: Organismal Systems > Digestive system

## Genes
* mmuM (B446_28825): homocysteine methyltransferase [K00547; EC 2.1.1.10]
* B446_08555: 5-methyltetrahydrofolate--homocysteine methyltransferase [K00548; EC 2.1.1.13]
* B446_22710: serine hydroxymethyltransferase [K00600; EC 2.1.2.1]
* B446_25145: serine hydroxymethyltransferase [K00600; EC 2.1.2.1]
* glyA (B446_25635): serine hydroxymethyltransferase [K00600; EC 2.1.2.1]
* B446_16505: ligase [K01934; EC 6.3.3.2]
